Vesicle trafficking > Golgi-ER retrograde trafficking > vesicle tethering
Digitaria exilis, MapMan bin assignment (PLAZA 5.0)

Identifier: 22.2.3
Parent bin: Vesicle trafficking > Golgi-ER retrograde trafficking
Child terms with annotated genes: Vesicle trafficking > Golgi-ER retrograde trafficking > vesicle tethering > COG tethering complex (17); Vesicle trafficking > Golgi-ER retrograde trafficking > vesicle tethering > DSL1 tethering complex (10)

Vesicle trafficking > Golgi-ER retrograde trafficking > vesicle tethering > COG tethering complex (17):
- Dexi4B01G0019820
- Dexi4B01G0019830
- Dexi1A01G0013440
- Dexi5B01G0029050
- Dexi9A01G0042420
- Dexi3A01G0025690
- Dexi3B01G0026320
- Dexi6B01G0013460
- Dexi9A01G0001190
- Dexi9B01G0001100
- Dexi6A01G0015180
- Dexi3A01G0031660
- Dexi5A01G0028800
- Dexi3B01G0033040
- Dexi9B01G0041540
- Dexi4A01G0020410
- Dexi1B01G0012630

Vesicle trafficking > Golgi-ER retrograde trafficking > vesicle tethering > DSL1 tethering complex (10):
- Dexi1A01G0029180
- Dexi1B01G0026300
- Dexi3A01G0006290
- Dexi3B01G0006220
- Dexi8A01G0004330
- Dexi8A01G0011720
- Dexi8B01G0003730
- Dexi8B01G0010620
- DexiUA01G0007730
- DexiUA01G0022280
